L-proline biosynthesis in Pseudonocardia petroleophila

Class: Amino-acid biosynthesis. Proteins placed by automatic annotation (unreviewed entries).

Sub-pathway: L-glutamate 5-semialdehyde from L-glutamate
Step 1 of 2: glutamate 5-kinase (EC 2.7.2.11). Genes: proB (H6H00_15830, A0A7G7MQY1)
  L-glutamate + ATP = L-glutamyl 5-phosphate + ADP [RHEA:14877]

Sub-pathway: L-proline from L-glutamate 5-semialdehyde
Step 1 of 1: pyrroline-5-carboxylate reductase (EC 1.5.1.2). Genes: proC (H6H00_11250, A0A7G7MNP6)
  L-proline + NAD(+) = (S)-1-pyrroline-5-carboxylate + NADH + 2 H(+) [RHEA:14105]
  L-proline + NADP(+) = (S)-1-pyrroline-5-carboxylate + NADPH + 2 H(+) [RHEA:14109]
